Organism: Fusarium denticulatum. Proteins placed by automatic annotation (unreviewed entries).

Sub-pathway: succinate from succinyl-CoA (ligase route)
Step 1 of 1: succinate--CoA ligase (ADP-forming) (EC 6.2.1.5). Genes: FDENT_13061 (A0A8H5WMY0), FDENT_3327 (A0A8H5XD82), FDENT_413 (A0A8H5XKS5)
  succinate + ATP + CoA = succinyl-CoA + ADP + phosphate [RHEA:17661]

Sub-pathway: fumarate from succinate (eukaryal route)
Step 1 of 1: succinate dehydrogenase (EC 1.3.5.1). Genes: FDENT_3818 (A0A8H5UHM6), FDENT_2025 (A0A8H6CV81)
  a quinone + succinate = fumarate + a quinol [RHEA:40523]

Not placed at a step:
Other members. Genes: FDENT_412 (A0A8H5XK57)

Pathway: tricarboxylic acid cycle (carbohydrate metabolism) in Fusarium denticulatum.
